# Photosynthesis > photophosphorylation > linear electron flow > ferredoxin-NADP reductase (FNR) activity > ferredoxin-NADP oxidoreductase

Organism: Oryza alta
Source: MapMan bin assignment (PLAZA 5.0)

Genes assigned to this bin (3):
- GWHGAZTO016153
- GWHGAZTO067935
- GWHGAZTO085494

Identifier: 1.1.5.2.1
Parent bin: Photosynthesis > photophosphorylation > linear electron flow > ferredoxin-NADP reductase (FNR) activity
